Organism: Epilithonimonas vandammei. Proteins placed by automatic annotation (unreviewed entries).

Sub-pathway: L-tryptophan from chorismate
Step 2 of 5: anthranilate phosphoribosyltransferase (EC 2.4.2.18). Genes: trpD (EIB74_08880, A0A3G8ZDE4)
  N-(5-phospho-beta-D-ribosyl)anthranilate + diphosphate = 5-phospho-alpha-D-ribose 1-diphosphate + anthranilate [RHEA:11768]
Step 3 of 5: phosphoribosylanthranilate isomerase (EC 5.3.1.24). Genes: trpF (EIB74_08870, A0A3G8Y3W8)
  N-(5-phospho-beta-D-ribosyl)anthranilate = 1-(2-carboxyphenylamino)-1-deoxy-D-ribulose 5-phosphate [RHEA:21540]
Step 4 of 5: indole-3-glycerol-phosphate synthase (EC 4.1.1.48). Genes: trpC (EIB74_08875, A0A3G8YGJ4)
  1-(2-carboxyphenylamino)-1-deoxy-D-ribulose 5-phosphate + H(+) = (1S,2R)-1-C-(indol-3-yl)glycerol 3-phosphate + CO2 + H2O [RHEA:23476]
Step 5 of 5: tryptophan synthase (EC 4.2.1.20). Genes: trpB (EIB74_08865, A0A3G8ZDD3), trpA (EIB74_08860, A0A3G8ZE17)
  (1S,2R)-1-C-(indol-3-yl)glycerol 3-phosphate + L-serine = D-glyceraldehyde 3-phosphate + L-tryptophan + H2O [RHEA:10532]

Pathway: L-tryptophan biosynthesis (amino-acid biosynthesis) in Epilithonimonas vandammei.
